Organism: Beta vulgaris subsp. vulgaris
Source: MapMan bin assignment (MapMan store resource 534)

Genes assigned to this bin (1):
- bv6_144490_upqk

MapMan bin: RNA biosynthesis > RNA polymerase II-dependent transcription > transcription co-activation > MEDIATOR complex > tail module > component MED23
Identifier: 15.3.4.4.3.7
Parent bin: RNA biosynthesis > RNA polymerase II-dependent transcription > transcription co-activation > MEDIATOR complex > tail module
